# RNA processing > RNA export > receptor-mediated nuclear transport > RNA Cap-Binding Complex (CBC)

Organism: Solanum lycopersicum
Source: MapMan bin assignment (MapMan store resource 539)

RNA processing > RNA export > receptor-mediated nuclear transport > RNA Cap-Binding Complex (CBC) > component CBP80 (1):
- LOC101249122 (nuclear cap-binding protein subunit 1)

RNA processing > RNA export > receptor-mediated nuclear transport > RNA Cap-Binding Complex (CBC) > component CBP20 (1):
- Solyc02g062620

Identifier: 16.3.1.3
Parent bin: RNA processing > RNA export > receptor-mediated nuclear transport
Child terms with annotated genes: RNA processing > RNA export > receptor-mediated nuclear transport > RNA Cap-Binding Complex (CBC) > component CBP80 (1); RNA processing > RNA export > receptor-mediated nuclear transport > RNA Cap-Binding Complex (CBC) > component CBP20 (1)
